Metabolic network seed_Opt243277_1 of Vibrio cholerae serotype O1 (strain ATCC 39315 / El Tor Inaba N16961): one group of reactions.

- L-Proline:NADP+ 5-oxidoreductase (rxn00931): L-proline + NADP(+) <=> (S)-1-pyrroline-5-carboxylate + NADPH + 2 H(+) [cytoplasm]. Genes: peg.455
- L-Proline:NAD+ 5-oxidoreductase (rxn00929): L-proline + NAD(+) <=> NADH + (S)-1-pyrroline-5-carboxylate + 2 H(+) [cytoplasm]. Genes: peg.455
- 5-methyltetrahydrofolate:NAD+ oxidoreductase (rxn04954): NADH + (6R)-5,10-methylene-5,6,7,8-tetrahydrofolate + H(+) <=> (6S)-5-methyl-5,6,7,8-tetrahydrofolate + NAD(+) [cytoplasm]. Genes: peg.4083
- 5-methyltetrahydrofolate:NADP+ oxidoreductase (rxn00910): (6R)-5,10-methylene-5,6,7,8-tetrahydrofolate + NADPH + H(+) <=> (6S)-5-methyl-5,6,7,8-tetrahydrofolate + NADP(+) [cytoplasm]. Genes: peg.4083
- trans-4-Hydroxy-L-proline:(acceptor) oxidoreductase (rxn02359): FADH2 + 3 H(+) + (3R,5S)-1-pyrroline-3-hydroxy-5-carboxylate <=> FAD + trans-4-hydroxy-L-proline [cytoplasm]. Genes: peg.3865
- 5,6,7,8-tetrahydrobiopterin:NAD+ oxidoreductase (rxn01313): NADH + H(+) + (6R)-L-erythro-6,7-dihydrobiopterin <=> (6R)-L-erythro-5,6,7,8-tetrahydrobiopterin + NAD(+) [cytoplasm]. Genes: peg.3367
- 5,6,7,8-tetrahydrobiopterin:NADP+ oxidoreductase (rxn01314): (6R)-L-erythro-5,6,7,8-tetrahydrobiopterin + NADP(+) <=> NADPH + H(+) + (6R)-L-erythro-6,7-dihydrobiopterin [cytoplasm]. Genes: peg.3367
- 5,10-methylenetetrahydrofolate:NADP+ oxidoreductase (rxn00907): (6R)-5,10-methylene-5,6,7,8-tetrahydrofolate + NADP(+) <=> (6R)-5,10-methenyltetrahydrofolate + NADPH [cytoplasm]. Genes: peg.4280
- 5,6,7,8-tetrahydrofolate:NADP+ oxidoreductase (rxn00686): (6S)-5,6,7,8-tetrahydrofolate + NADP(+) <=> NADPH + H(+) + 7,8-dihydrofolate [cytoplasm]. Genes: peg.435
- Proline dehydrogenase (rxn09188): FADH2 + (S)-1-pyrroline-5-carboxylate + 3 H(+) <=> L-proline + FAD [cytoplasm]. Genes: peg.3865
- dihydrofolate:NADP+ oxidoreductase (rxn01602): NADP(+) + 7,8-dihydrofolate <=> NADPH + H(+) + folate [cytoplasm]. Genes: peg.435

Group: Oxidoreductases: acting on the CH-NH group of donors (EC 1.5)
